# Shigella flexneri 5a str. M90T

Carbohydrate-active enzymes of this genome, by CAZy family (locus or protein name [GenBank protein]).
Taxonomy ID: 1086030
Lineage: cellular organisms; Bacteria; Pseudomonadati; Pseudomonadota; Gammaproteobacteria; Enterobacterales; Enterobacteriaceae; Shigella; Shigella flexneri; Shigella flexneri 5a
Glycoside Hydrolases (GH) in 42 proteins; GlycosylTransferases (GT) in 36 proteins; Carbohydrate Esterases (CE) in 5 proteins; Carbohydrate-Binding Modules (CBM) in 8 proteins

GH1 (2): EKN05_20020 [QCC33518.1]; EKN05_01780 [QCC30653.1]
GH2 (2): EKN05_00105 (EbgA) [QCC30382.1]; EKN05_07950 (UidA) [QCC34168.1]
GH3 (2): EKN05_10685 (NagZ) [QCC32022.1]; EKN05_04825 (BglX) [QCC31159.1]
GH4 (2): EKN05_18360 (MelA) [QCC33259.1]; EKN05_08710 [QCC31707.1]
GH8 (1): EKN05_21200 (BcsZ) [QCC33709.1]
GH13 (4): EKN05_17640 (TreC) [QCC33143.1]; EKN05_06100 (AmyA) [QCC31331.1]; EKN05_09590 (fragment) [QCC31835.1]; EKN05_19080 (MalS) [QCC33369.1]
GH23 (5): EKN05_16755 (SltY) [QCC33003.1]; EKN05_00590 (MltC) [QCC30457.1]; EKN05_02780 (MltF) [QCC30807.1]; EKN05_15515 [QCC32791.1]; EKN05_10250 (EmtA) [QCC31949.1]
GH23+CBM50+CBM50 (1): EKN05_15690 (MltD) [QCC32820.1]
GH24 (3): EKN05_02250 [QCC30726.1]; EKN05_15610 [QCC32809.1]; EKN05_12825 [QCC32362.1]
GH25 (1): EKN05_05080 [QCC31192.1]
GH31 (2): EKN05_20875 (YihQ) [QCC33659.1]; EKN05_19555 (YicI) [QCC33447.1]
GH32 (1): EKN05_03730 [QCC30965.1]
GH37 (2): EKN05_21120 (TreF) [QCC33697.1]; EKN05_10195 [QCC31941.1]
GH38 (1): EKN05_13465 (MngB) [QCC32464.1]
GH65 (1): EKN05_09545 (YcjT) [QCC31831.1]
GH73 (1): EKN05_10815 (FlgJ) [QCC34193.1]
GH77 (1): EKN05_21920 (MalQ) [QCC33830.1]
GH102 (1): EKN05_01260 (MltA) [QCC30566.1]
GH103 (1): EKN05_01705 (MltB) [QCC30640.1]
GH127 (1): EKN05_19160 [QCC33382.1]
GH186 (2): EKN05_011035 (MdoG) [QCC34198.1]; EKN05_007160 [QCC31478.1]
GHnc (2): EKN05_19075 [QCC33368.1]; EKN05_010735 (YceG) [QCC32031.1]
GT2 (8): EKN05_11030 (MdoH) [QCC32078.1]; EKN05_19355 (fragment) [QCC33410.1]; EKN05_15375 [QCC32767.1]; EKN05_05285 (WcaA) [QCC31225.1]; EKN05_05415 [QCC34140.1]; EKN05_04225 (ArnC) [QCC31055.1]; EKN05_11185 (PgaC) [QCC32095.1]; EKN05_05410 [QCC31243.1]
GT4 (4): EKN05_05370 (WcaL) [QCC31236.1]; EKN05_19395 [QCC33418.1]; EKN05_19420 [QCC33423.1]; EKN05_05340 (WcaI) [QCC31232.1]
GT5 (1): EKN05_21855 (GlgA) [QCC33818.1]
GT8 (2): EKN05_19400 [QCC33419.1]; EKN05_19410 (WaaO) [QCC33421.1]
GT9 (3): EKN05_19425 (RfaQ) [QCC33424.1]; EKN05_19385 (RfaC) [QCC33416.1]; EKN05_19380 (RfaF) [QCC33415.1]
GT19 (1): EKN05_15845 (LpxB) [QCC32844.1]
GT26 (1): EKN05_20420 (RffM) [QCC33584.1]
GT28 (1): EKN05_16265 (MurG) [QCC32921.1]
GT30 (1): EKN05_19435 [QCC33425.1]
GT35 (2): EKN05_21915 (MalP) [QCC33829.1]; EKN05_21860 [QCC33819.1]
GT51 (3): EKN05_02975 (PbpC) (fragment) [QCC30841.1]; EKN05_22035 (MrcA) [QCC33853.1]; EKN05_16005 (MrcB) [QCC32873.1]
GT56 (1): EKN05_20410 (RffT) [QCC33582.1]
GT83 (1): EKN05_04210 (ArnT) [QCC31052.1]
GT119 (2): EKN05_013005 (MrdB) [QCC32390.1]; EKN05_016270 (FtsW) [QCC34231.1]
GT120 (1): EKN05_020415 (WzyE) [QCC33583.1]
GT121 (1): EKN05_019390 (RfaL) [QCC33417.1]
GT126 (1): EKN05_005420 (WzY) [QCC31244.1]
GTnc (2): EKN05_14020 (NrfB) [QCC32543.1]; EKN05_05295 (WcaC) [QCC31227.1]
CE4 (1): EKN05_11170 (PgaB) (fragment) [QCC32094.1]
CE8 (1): EKN05_12630 [QCC32336.1]
CE9 (1): EKN05_13195 (NagA) [QCC32419.1]
CE11 (1): EKN05_16235 (LpxC) [QCC32915.1]
CEnc (1): EKN05_17815 [QCC34245.1]
CBM34+GH13 (1): EKN05_14730 (MalZ) [QCC32662.1]
CBM48+GH13 (2): EKN05_21845 (GlgX) [QCC33816.1]; EKN05_21840 (GlgB) [QCC33815.1]
CBM50 (4): EKN05_01075 [QCC30537.1]; EKN05_06715 (MepM) [QCC31423.1]; EKN05_01965 (NlpD) [QCC30683.1]; EKN05_01535 (KbP) [QCC30613.1]